A KEGG organism pathway
Organism: Plasmodium falciparum 3D7 (Eukaryotes > Protists > Alveolates > Apicomplexans)
Derived from the reference map by orthology, which does not show that the pathway is active here.

Reaction sequence 1
1. Pyruvate + Thiamin diphosphate => 2-(alpha-Hydroxyethyl)thiamine diphosphate. Pyruvate + Thiamin diphosphate <=> 2-(alpha-Hydroxyethyl)thiamine diphosphate + CO2 (R00014, EC 1.2.4.1). Catalysed by pyruvate dehydrogenase E1 component subunit alpha: PF3D7_1124500; pyruvate dehydrogenase E1 component subunit beta: PF3D7_1446400.
2. 2-(alpha-Hydroxyethyl)thiamine diphosphate + Enzyme N6-(lipoyl)lysine <=> [Dihydrolipoyllysine-residue acetyltransferase] S-acetyldihydrolipoyllysine + Thiamin diphosphate (R03270, EC 1.2.4.1). Catalysed by pyruvate dehydrogenase E1 component subunit alpha: PF3D7_1124500; pyruvate dehydrogenase E1 component subunit beta: PF3D7_1446400.
3. [Dihydrolipoyllysine-residue acetyltransferase] S-acetyldihydrolipoyllysine <=> Acetyl-CoA + Enzyme N6-(dihydrolipoyl)lysine. Acetyl-CoA + Enzyme N6-(dihydrolipoyl)lysine <=> CoA + [Dihydrolipoyllysine-residue acetyltransferase] S-acetyldihydrolipoyllysine (R02569, EC 2.3.1.12). Catalysed by pyruvate dehydrogenase E2 component (dihydrolipoyllysine-residue acetyltransferase): PF3D7_1020800.
Alternative to steps 1-3: Pyruvate => Acetyl-CoA. Pyruvate + CoA + NAD+ <=> Acetyl-CoA + CO2 + NADH + H+ (R00209, EC 1.2.1.104). Catalysed by pyruvate dehydrogenase E1 component subunit alpha: PF3D7_1124500; pyruvate dehydrogenase E1 component subunit beta: PF3D7_1446400; dihydrolipoyl dehydrogenase: PF3D7_1232200, PF3D7_0815900; pyruvate dehydrogenase E2 component (dihydrolipoyllysine-residue acetyltransferase): PF3D7_1020800.
4. Enzyme N6-(dihydrolipoyl)lysine <=> Enzyme N6-(lipoyl)lysine. Enzyme N6-(dihydrolipoyl)lysine + NAD+ <=> Enzyme N6-(lipoyl)lysine + NADH + H+ (R07618, EC 1.8.1.4). Catalysed by dihydrolipoyl dehydrogenase: PF3D7_1232200, PF3D7_0815900.

Further reactions
Phosphoenolpyruvate => Oxaloacetate. Orthophosphate + Oxaloacetate <=> H2O + Phosphoenolpyruvate + CO2 (R00345, EC 4.1.1.31). Catalysed by phosphoenolpyruvate carboxylase: PF3D7_1426700.
Phosphoenolpyruvate => Pyruvate. ATP + Pyruvate <=> ADP + Phosphoenolpyruvate (R00200, EC 2.7.1.40). Catalysed by pyruvate kinase: PF3D7_1037100, PF3D7_0626800.
Acetyl phosphate => Acetate. Acetyl phosphate + H2O <=> Acetate + Orthophosphate (R00317, EC 3.6.1.7). Catalysed by acylphosphatase: PF3D7_1111500.
Acetate <=> Acetyl adenylate. ATP + Acetate <=> Diphosphate + Acetyl adenylate (R00316, EC 6.2.1.1). Catalysed by acetyl-CoA synthetase: PF3D7_0627800.
Acetyl adenylate <=> Acetyl-CoA. Acetyl adenylate + CoA <=> AMP + Acetyl-CoA (R00236, EC 6.2.1.1). Catalysed by acetyl-CoA synthetase: PF3D7_0627800.
Acetyl-CoA => Acetoacetyl-CoA. 2 Acetyl-CoA <=> CoA + Acetoacetyl-CoA (R00238, EC 2.3.1.9). Catalysed by acetyl-CoA C-acetyltransferase: PF3D7_1450900.
Acetyl-CoA => Malonyl-CoA. ATP + Acetyl-CoA + HCO3- <=> ADP + Orthophosphate + Malonyl-CoA (R00742, EC 6.4.1.2). Catalysed by acetyl-CoA carboxylase / biotin carboxylase 1: PF3D7_1469600.
Oxaloacetate <=> Phosphoenolpyruvate. ATP + Oxaloacetate <=> ADP + Phosphoenolpyruvate + CO2 (R00341, EC 4.1.1.49). Catalysed by phosphoenolpyruvate carboxykinase (ATP): PF3D7_1342800.
Phosphoenolpyruvate => Pyruvate. Nucleoside triphosphate + Pyruvate <=> NDP + Phosphoenolpyruvate (R02320, EC 2.7.1.40). Catalysed by pyruvate kinase: PF3D7_1037100, PF3D7_0626800.
(S)-Malate <=> Fumarate. (S)-Malate <=> Fumarate + H2O (R01082, EC 4.2.1.2). Catalysed by fumarate hydratase, class I: PF3D7_0927300.
(S)-Malate <=> Oxaloacetate. (S)-Malate + FAD <=> Oxaloacetate + FADH2 (R01257, EC 1.1.5.4). Catalysed by malate dehydrogenase (quinone): PF3D7_0616800.
(R)-S-Lactoylglutathione => (R)-Lactate. (R)-S-Lactoylglutathione + H2O <=> Glutathione + (R)-Lactate (R01736, EC 3.1.2.6). Catalysed by hydroxyacylglutathione hydrolase: PF3D7_0406400, PF3D7_1205700.
(R)-S-Lactoylglutathione <=> Methylglyoxal. (R)-S-Lactoylglutathione <=> Glutathione + Methylglyoxal (R02530, EC 4.4.1.5). Catalysed by lactoylglutathione lyase: PF3D7_1113700, PF3D7_0604700.

Compounds on the reference map, across all species
Pyruvate; Acetyl-CoA; Acetate; Oxaloacetate; Succinate; Formate; Thiamin diphosphate; Phosphoenolpyruvate; Malonyl-CoA; Acetaldehyde; Fumarate; (S)-Malate; (S)-Lactate; Acetyl phosphate; (R)-Lactate; Acetoacetyl-CoA; (S)-Lactaldehyde; Ethanol; Methylglyoxal; (R)-Lactaldehyde; (R)-2-Hydroxybutane-1,2,4-tricarboxylate; (R)-2-Ethylmalate; alpha-Isopropylmalate; Acetylenedicarboxylate; (R)-S-Lactoylglutathione; 2-Hydroxyethylenedicarboxylate; 2-(alpha-Hydroxyethyl)thiamine diphosphate; Acetyl adenylate; 2-Propylmalate; Enzyme N6-(lipoyl)lysine; Enzyme N6-(dihydrolipoyl)lysine; [Dihydrolipoyllysine-residue acetyltransferase] S-acetyldihydrolipoyllysine

This pathway is Pyruvate metabolism - Plasmodium falciparum 3D7.
KEGG pathway pfa00620
Class: Metabolism > Carbohydrate metabolism

Modules complete in this genome
Pyruvate oxidation, pyruvate => acetyl-CoA (M00307)

Related pathways
Glycolysis / Gluconeogenesis; Citrate cycle (TCA cycle); Fatty acid biosynthesis; Alanine, aspartate and glutamate metabolism; Glycine, serine and threonine metabolism; Glyoxylate and dicarboxylate metabolism; Propanoate metabolism; Nicotinate and nicotinamide metabolism

References
Nishizuka Y et al. [Cellular Functions and Metabolic Maps] (In Japanese) Tokyo Kagaku Dojin (1997)
